A KEGG organism pathway
Organism: Romboutsia ilealis (Prokaryotes > Bacteria > Clostridia > Romboutsia)
The steps and any description are KEGG's general ones. This genome's genes are matched to them by orthology.
Only part of this genome's gene assignments is listed here.

[Reactions]
Phenylpyruvate <=> L-Phenylalanine. L-Phenylalanine + 2-Oxoglutarate <=> Phenylpyruvate + L-Glutamate (R00694, EC 2.6.1.1). Catalysed by aspartate aminotransferase: CRIB_1782.

The pathway described above: Phenylalanine metabolism - Romboutsia ilealis
KEGG pathway ril00360
Class: Metabolism > Amino acid metabolism
